N(7)-methylguanine-tRNA biosynthesis in Yersinia enterocolitica subsp. palearctica Y11

Class: tRNA modification. Proteins placed by automatic annotation (unreviewed entries).

Member: tRNA (guanine(46)-N(7))-methyltransferase (EC 2.1.1.33). Genes: trmB (Y11_23441, A0A0H3NN95)
  guanosine(46) in tRNA + S-adenosyl-L-methionine = N(7)-methylguanosine(46) in tRNA + S-adenosyl-L-homocysteine [RHEA:42708]
